Pathway: One carbon pool by folate - Azospirillum humicireducens
KEGG pathway ahu00670
Organism: Azospirillum humicireducens (Prokaryotes > Bacteria > Alphaproteobacteria > Azospirillum)
Derived from the reference map by orthology, which does not show that the pathway is active here.
Class: Metabolism > Metabolism of cofactors and vitamins

Betaine biosynthesis, choline => betaine (module M00555, complete in this genome):
1) Choline => Betaine aldehyde. Choline + Acceptor <=> Betaine aldehyde + Reduced acceptor (R01025, EC 1.1.99.1). Catalysed by choline dehydrogenase: betA (A6A40_13470).
2) Betaine aldehyde => Betaine. Betaine aldehyde + NAD+ + H2O <=> Betaine + NADH + 2 H+ (R02565, EC 1.2.1.8). Catalysed by betaine-aldehyde dehydrogenase: A6A40_13475. Alternatively: Betaine aldehyde + NADP+ + H2O <=> Betaine + NADPH + 2 H+ (R02566, EC 1.2.1.8). Catalysed by betaine-aldehyde dehydrogenase: A6A40_13475.

C1-unit interconversion, prokaryotes (module M00140, partly present):
1) Tetrahydrofolate <=> 5,10-Methylenetetrahydrofolate. 5,10-Methylenetetrahydrofolate + Glycine + H2O <=> Tetrahydrofolate + L-Serine (R00945, EC 2.1.2.1). Catalysed by glycine hydroxymethyltransferase: glyA (A6A40_03570).
2) 5,10-Methylenetetrahydrofolate <=> 5,10-Methenyltetrahydrofolate. 5,10-Methylenetetrahydrofolate + NADP+ <=> 5,10-Methenyltetrahydrofolate + NADPH (R01220, EC 1.5.1.5). Catalysed by methylenetetrahydrofolate dehydrogenase (NADP+) / methenyltetrahydrofolate cyclohydrolase: A6A40_11635.
3) 5,10-Methenyltetrahydrofolate <=> 10-Formyltetrahydrofolate. 5,10-Methenyltetrahydrofolate + H2O <=> 10-Formyltetrahydrofolate + H+ (R01655, EC 3.5.4.9). Catalysed by methylenetetrahydrofolate dehydrogenase (NADP+) / methenyltetrahydrofolate cyclohydrolase: A6A40_11635.
4) 10-Formyltetrahydrofolate <=> Tetrahydrofolate. Reaction R00943. No gene is listed for this step.

Methionine degradation (module M00035, partly present):
1) L-Methionine => S-Adenosyl-L-methionine. Orthophosphate + Diphosphate + S-Adenosyl-L-methionine <=> ATP + L-Methionine + H2O (R00177, EC 2.5.1.6). Catalysed by S-adenosylmethionine synthetase: A6A40_12375.
2) S-Adenosyl-L-methionine => S-Adenosyl-L-homocysteine. S-Adenosyl-L-methionine + DNA cytosine <=> S-Adenosyl-L-homocysteine + 5-Methylcytosine in DNA (R04858, EC 2.1.1.37). Catalysed by DNA (cytosine-5)-methyltransferase 1: A6A40_21045.
3) S-Adenosyl-L-homocysteine => L-Homocysteine. S-Adenosyl-L-homocysteine + H2O <=> Adenosine + L-Homocysteine (R00192, EC 3.13.2.1). Catalysed by adenosylhomocysteinase: A6A40_00100.
4) L-Serine + L-Homocysteine => L-Cystathionine. Reaction R01290. No gene is listed for this step.

Further reactions:
5-Methyltetrahydrofolate <=> Tetrahydrofolate. 5-Methyltetrahydrofolate + L-Homocysteine <=> Tetrahydrofolate + L-Methionine (R00946, EC 2.1.1.13). Catalysed by 5-methyltetrahydrofolate--homocysteine methyltransferase: metH (A6A40_03125).
Tetrahydrofolate <=> 5,10-Methylenetetrahydrofolate. [Protein]-S8-aminomethyldihydrolipoyllysine + Tetrahydrofolate <=> Dihydrolipoylprotein + 5,10-Methylenetetrahydrofolate + Ammonia (R04125, EC 2.1.2.10). Catalysed by glycine cleavage system T protein (aminomethyltransferase): A6A40_05615.
Dihydrofolate <=> Tetrahydrofolate. Tetrahydrofolate + NAD+ <=> Dihydrofolate + NADH + H+ (R00936, EC 1.5.1.3). Catalysed by dihydrofolate reductase: A6A40_12095.
Dihydrofolate <=> Tetrahydrofolate. Tetrahydrofolate + NADP+ <=> Dihydrofolate + NADPH + H+ (R00939, EC 1.5.1.3). Catalysed by dihydrofolate reductase: A6A40_12095.
5,10-Methylenetetrahydrofolate <=> Tetrahydrofolate. 5,10-Methylenetetrahydrofolate + dUMP + NADPH + H+ <=> Tetrahydrofolate + dTMP + NADP+ (R06613, EC 2.1.1.148). Catalysed by thymidylate synthase (FAD): A6A40_07740.
5,10-Methylenetetrahydrofolate => 5-Methyltetrahydrofolate. 5-Methyltetrahydrofolate + NAD+ <=> 5,10-Methylenetetrahydrofolate + NADH + H+ (R07168, EC 1.5.1.54). Catalysed by methylenetetrahydrofolate reductase (NADH): metF (A6A40_03120).
5,10-Methenyltetrahydrofolate => Folinic acid. Folinic acid <=> 5,10-Methenyltetrahydrofolate + H2O (R02300, EC 2.1.2.10). Catalysed by glycine cleavage system T protein (aminomethyltransferase): A6A40_05615.
Folinic acid => 5,10-Methenyltetrahydrofolate. ATP + Folinic acid + H+ <=> ADP + Orthophosphate + 5,10-Methenyltetrahydrofolate (R02301, EC 6.3.3.2). Catalysed by 5-formyltetrahydrofolate cyclo-ligase: A6A40_03380.
5,10-Methenyltetrahydrofolate => Tetrahydrofolate. 5'-Phosphoribosylglycinamide + 5,10-Methenyltetrahydrofolate + H2O <=> 5'-Phosphoribosyl-N-formylglycinamide + Tetrahydrofolate (R04326, EC 2.1.2.2). Catalysed by phosphoribosylglycinamide formyltransferase 1: A6A40_05895.
10-Formyltetrahydrofolate => Tetrahydrofolate. 10-Formyltetrahydrofolate + H2O <=> Formate + Tetrahydrofolate (R00944, EC 3.5.1.10). Catalysed by formyltetrahydrofolate deformylase: purU (A6A40_18345), purU (A6A40_21515).
10-Formyltetrahydrofolate <=> Tetrahydrofolate. 10-Formyltetrahydrofolate + 5'-Phosphoribosylglycinamide <=> Tetrahydrofolate + 5'-Phosphoribosyl-N-formylglycinamide (R04325, EC 2.1.2.2). Catalysed by phosphoribosylglycinamide formyltransferase 1: A6A40_05895.
10-Formyltetrahydrofolate <=> Tetrahydrofolate. 10-Formyltetrahydrofolate + 1-(5'-Phosphoribosyl)-5-amino-4-imidazolecarboxamide <=> Tetrahydrofolate + 1-(5'-Phosphoribosyl)-5-formamido-4-imidazolecarboxamide (R04560, EC 2.1.2.3). Catalysed by phosphoribosylaminoimidazolecarboxamide formyltransferase / IMP cyclohydrolase: purH (A6A40_10935).
Folate => Tetrahydrofolate. Tetrahydrofolate + 2 NAD+ <=> Folate + 2 NADH + 2 H+ (R00937, EC 1.5.1.3). Catalysed by dihydrofolate reductase: A6A40_12095.
Folate => Tetrahydrofolate. Tetrahydrofolate + 2 NADP+ <=> Folate + 2 NADPH + 2 H+ (R00940, EC 1.5.1.3). Catalysed by dihydrofolate reductase: A6A40_12095.
Folate <=> Dihydrofolate. Dihydrofolate + NAD+ <=> Folate + NADH + H+ (R02235, EC 1.5.1.3). Catalysed by dihydrofolate reductase: A6A40_12095.
Folate <=> Dihydrofolate. Dihydrofolate + NADP+ <=> Folate + NADPH + H+ (R02236, EC 1.5.1.3). Catalysed by dihydrofolate reductase: A6A40_12095.

Other genes on the map:
A6A40_05605: aminomethyl-transferring glycine dehydrogenase subunit GcvPA [K00282; EC 1.4.4.2]
A6A40_05600: glycine dehydrogenase subunit 2 [K00283; EC 1.4.4.2]
A6A40_10385: dihydrolipoyl dehydrogenase [K00382; EC 1.8.1.4]
gcvH (A6A40_05610): glycine cleavage system protein GcvH [K02437]

Compounds on the reference map, across all species:
ATP; S-Adenosyl-L-methionine; S-Adenosyl-L-homocysteine; Glycine; L-Serine; L-Methionine; L-Cysteine; Tetrahydrofolate; Choline; 5,10-Methylenetetrahydrofolate; L-Homocysteine; Adenosine; Sarcosine; 10-Formyltetrahydrofolate; dTMP; dUMP; Dihydrofolate; 5-Methyltetrahydrofolate; 5,10-Methenyltetrahydrofolate; Folate; Betaine aldehyde; 5-Formiminotetrahydrofolate; Betaine; N,N-Dimethylglycine; L-Cystathionine; Folinic acid

Modules complete in this genome:
Betaine biosynthesis, choline => betaine (M00555)
Glycine cleavage system (M00621)

Related pathways:
Glycine, serine and threonine metabolism; Cysteine and methionine metabolism; Folate biosynthesis
